Pathway: Ubiquinone and other terpenoid-quinone biosynthesis - Neisseria leonii
KEGG pathway nln00130
Organism: Neisseria leonii (Prokaryotes > Bacteria > Betaproteobacteria > Neisseria)
Projected from a reference pathway through KEGG orthologs, so not all of it need apply to this organism.
Only part of this genome's gene assignments is listed here.
Class: Metabolism > Metabolism of cofactors and vitamins

Ubiquinone biosynthesis, O2-independent, prokaryotes, chorismate (+ polyprenyl-PP) => ubiquinol (module M00989, partly present)
(1) Chorismate <=> 4-Hydroxybenzoate. Reaction R01302.
(2) 4-Hydroxybenzoate + all-trans-Polyprenyl diphosphate => 4-Hydroxy-3-polyprenylbenzoate. all-trans-Polyprenyl diphosphate + 4-Hydroxybenzoate <=> 4-Hydroxy-3-polyprenylbenzoate + Diphosphate (R05000, EC 2.5.1.39). Catalysed by 4-hydroxybenzoate polyprenyltransferase: ubiA (ORY85_09855).
(3) 4-Hydroxy-3-polyprenylbenzoate => 2-Polyprenylphenol. 2-Polyprenylphenol + CO2 <=> 4-Hydroxy-3-polyprenylbenzoate (R04985, EC 4.1.1.98). Catalysed by 4-hydroxy-3-polyprenylbenzoate decarboxylase: ubiD (ORY85_05490).
(4) 2-Polyprenylphenol => 2-Polyprenyl-6-hydroxyphenol. Reaction R13439.
(5) 2-Polyprenyl-6-hydroxyphenol => 2-Polyprenyl-6-methoxyphenol. 2-Polyprenyl-6-hydroxyphenol + S-Adenosyl-L-methionine <=> 2-Polyprenyl-6-methoxyphenol + S-Adenosyl-L-homocysteine (R08769, EC 2.1.1.222). Catalysed by 2-polyprenyl-6-hydroxyphenyl methylase / 3-demethylubiquinone-9 3-methyltransferase: ubiG (ORY85_10025).
(6) 2-Polyprenyl-6-methoxyphenol => 2-Methoxy-6-all-trans-polyprenyl-1,4-benzoquinol. Reaction R13440.
(7) 2-Methoxy-6-all-trans-polyprenyl-1,4-benzoquinol => 5-Methoxy-2-methyl-3-(all-trans-polyprenyl)benzene-1,4-diol. S-Adenosyl-L-methionine + 2-Methoxy-6-all-trans-polyprenyl-1,4-benzoquinol <=> S-Adenosyl-L-homocysteine + 5-Methoxy-2-methyl-3-(all-trans-polyprenyl)benzene-1,4-diol (R09737, EC 2.1.1.201). Catalysed by demethylmenaquinone methyltransferase / 2-methoxy-6-polyprenyl-1,4-benzoquinol methylase: ubiE (ORY85_02305).
(8) 5-Methoxy-2-methyl-3-(all-trans-polyprenyl)benzene-1,4-diol => 3-Demethylubiquinol. Reaction R13441.
(9) 3-Demethylubiquinol => Ubiquinol. S-Adenosyl-L-methionine + 3-Demethylubiquinol <=> S-Adenosyl-L-homocysteine + Ubiquinol (R12657, EC 2.1.1.64). Catalysed by 2-polyprenyl-6-hydroxyphenyl methylase / 3-demethylubiquinone-9 3-methyltransferase: ubiG.

Further reactions
  Demethylmenaquinol => Menaquinol. Demethylmenaquinol + S-Adenosyl-L-methionine <=> Menaquinol + S-Adenosyl-L-homocysteine (R09736, EC 2.1.1.163). Catalysed by demethylmenaquinone methyltransferase / 2-methoxy-6-polyprenyl-1,4-benzoquinol methylase: ubiE.
  Phylloquinone => Phylloquinol. Phylloquinone + NADH + H+ <=> Phylloquinol + NAD+ (R03816, EC 1.6.5.2). Catalysed by NAD(P)H dehydrogenase (quinone): wrbA (ORY85_04685).
  Menaquinone => Menaquinol. Menaquinone + H+ + NADH <=> Menaquinol + NAD+ (R02964, EC 1.6.5.2). Catalysed by NAD(P)H dehydrogenase (quinone): wrbA.
  2-Polyprenyl-6-methoxy-1,4-benzoquinone + S-Adenosyl-L-methionine <=> 2-Polyprenyl-3-methyl-6-methoxy-1,4-benzoquinone + S-Adenosyl-L-homocysteine (R08774). Catalysed by demethylmenaquinone methyltransferase / 2-methoxy-6-polyprenyl-1,4-benzoquinol methylase: ubiE.
